AGORA2 Streptococcus sanguinis SK1057: Benzoate degradation
Organism: Streptococcus sanguinis SK1057
3 reactions and 5 genes.

1. 4-oxalocrotonate tautomerase, EC 5.3.2.6
   2-Hydroxymuconate <=> 4-Oxalocrotonate  (cytosol)
   Genes: WP_002897588.1 or HMPREF9394_RS04760
   MetaNetX MNXR59574

2. 4-Carboxy-2-hydroxymuconate semialdehyde Hydrolase
   4-Carboxy-2-hydroxymuconate semialdehyde + H2O <=> 4-Carboxy-2-oxo-4-pentenoate + Formate + H+  (cytosol)
   Genes: HMPREF9394_RS01615

3. 4-carboxymuconolactone decarboxylase, EC 4.1.1.44
   2-Carboxy-2,5-dihydro-5-oxofuran-2-acetate + H+ => 5-Oxo-4,5-dihydrofuran-2-acetate + CO2  (cytosol)
   Genes: HMPREF9394_RS06955 or WP_004187908.1
   MetaNetX MNXR228

Genes: WP_002897588.1, HMPREF9394_RS04760, HMPREF9394_RS01615, HMPREF9394_RS06955, WP_004187908.1